A KEGG organism pathway
Organism: Proteus appendicitidis (Prokaryotes > Bacteria > Enterobacteria > Proteus)
The steps and any description are KEGG's general ones. This genome's genes are matched to them by orthology.
Only part of this genome's gene assignments is listed here.

Reaction sequence 1
1. Acetyl-CoA <=> Acetyl phosphate. Acetyl-CoA + Orthophosphate <=> CoA + Acetyl phosphate (R00230, EC 2.3.1.8). Catalysed by phosphate acetyltransferase: pta (QQS39_12540).
2. Acetyl phosphate <=> Acetate. ATP + Acetate <=> ADP + Acetyl phosphate (R00315, EC 2.7.2.1). Catalysed by acetate kinase: ackA (QQS39_12535).

Reaction sequence 2 (genes listed for only part of it)
1. Acetyl-CoA => Pyruvate. 2 Reduced ferredoxin + Acetyl-CoA + CO2 + 2 H+ <=> 2 Oxidized ferredoxin + Pyruvate + CoA (R01196, EC 1.2.7.1). Catalysed by pyruvate-ferredoxin/flavodoxin oxidoreductase: nifJ (QQS39_09205). Alternatively: Pyruvate + CoA + Oxidized flavodoxin <=> Acetyl-CoA + CO2 + Reduced flavodoxin (R10866, EC 1.2.8.1). Catalysed by pyruvate-ferredoxin/flavodoxin oxidoreductase: nifJ.
2. Pyruvate => Phosphoenolpyruvate. ATP + Pyruvate + H2O <=> AMP + Phosphoenolpyruvate + Orthophosphate (R00199, EC 2.7.9.2). Catalysed by pyruvate, water dikinase: ppsA (QQS39_07865).
3. Phosphoenolpyruvate => Oxaloacetate. Orthophosphate + Oxaloacetate <=> H2O + Phosphoenolpyruvate + CO2 (R00345, EC 4.1.1.31). Catalysed by phosphoenolpyruvate carboxylase: ppc (QQS39_00630).
4. Oxaloacetate => (S)-Malate. (S)-Malate + NAD+ <=> Oxaloacetate + NADH + H+ (R00342, EC 1.1.1.37). Catalysed by malate dehydrogenase: mdh (QQS39_01590).
5. (S)-Malate <=> Fumarate. (S)-Malate <=> Fumarate + H2O (R01082, EC 4.2.1.2). Catalysed by fumarate hydratase, class II: fumC (QQS39_08735).
6. Fumarate <=> Succinate. Quinone + Succinate <=> Hydroquinone + Fumarate (R02164, EC 1.3.5.1). Catalysed by succinate dehydrogenase flavoprotein subunit: sdhA (QQS39_05490); succinate dehydrogenase cytochrome b subunit: sdhC (QQS39_05480); succinate dehydrogenase membrane anchor subunit: sdhD (QQS39_05485); succinate dehydrogenase flavoprotein subunit: frdA (QQS39_02445); succinate dehydrogenase iron-sulfur subunit: QQS39_02440; succinate dehydrogenase subunit C: frdC (QQS39_02435); succinate dehydrogenase subunit D: frdD (QQS39_02430).
7. Succinate => Succinyl-CoA. ATP + Succinate + CoA <=> ADP + Orthophosphate + Succinyl-CoA (R00405, EC 6.2.1.5). Catalysed by succinyl-CoA synthetase alpha subunit: sucD (QQS39_05515); succinyl-CoA synthetase beta subunit: sucC (QQS39_05510).
8. Succinyl-CoA => 2-Oxoglutarate. Reaction R01197.
9. 2-Oxoglutarate => Isocitrate. Isocitrate + NADP+ <=> 2-Oxoglutarate + CO2 + NADPH + H+ (R00267, EC 1.1.1.42). Catalysed by isocitrate dehydrogenase: icd (QQS39_07120).
10. Isocitrate => cis-Aconitate. Isocitrate <=> cis-Aconitate + H2O (R01900, EC 4.2.1.3). Catalysed by aconitate hydratase 2 / 2-methylisocitrate dehydratase: acnB (QQS39_13715); aconitate hydratase A / 2-methylisocitrate dehydratase: acnA (QQS39_08610).
11. cis-Aconitate => Citrate. Citrate <=> cis-Aconitate + H2O (R01325, EC 4.2.1.3). Catalysed by aconitate hydratase 2 / 2-methylisocitrate dehydratase: acnB; aconitate hydratase A / 2-methylisocitrate dehydratase: acnA.
12. Citrate => (3S)-Citryl-CoA. Reaction R01322.
13. (3S)-Citryl-CoA => Oxaloacetate + Acetyl-CoA. Reaction R00354.

Further reactions
  Acetyl-CoA => Malonyl-CoA. ATP + Acetyl-CoA + HCO3- <=> ADP + Orthophosphate + Malonyl-CoA (R00742, EC 6.4.1.2). Catalysed by acetyl-CoA carboxylase, biotin carboxylase subunit: accC (QQS39_02670); acetyl-CoA carboxylase carboxyl transferase subunit beta: accD (QQS39_12615); acetyl-CoA carboxylase biotin carboxyl carrier protein: accB (QQS39_02675).
  CO2 => Formate. CO2 + Hydrogen <=> Formate (R12754, EC 1.17.98.5). Catalysed by formate dehydrogenase (hydrogenase) / hydrogen-dependent carbon dioxide reductase: fdhF (QQS39_02370), fdhF (QQS39_18095).
  10-Formyltetrahydrofolate => 5,10-Methenyltetrahydrofolate. 5,10-Methenyltetrahydrofolate + H2O <=> 10-Formyltetrahydrofolate + H+ (R01655, EC 3.5.4.9). Catalysed by methylenetetrahydrofolate dehydrogenase (NADP+) / methenyltetrahydrofolate cyclohydrolase: folD (QQS39_14500).
  5,10-Methenyltetrahydrofolate => 5,10-Methylenetetrahydrofolate. 5,10-Methylenetetrahydrofolate + NADP+ <=> 5,10-Methenyltetrahydrofolate + NADPH (R01220, EC 1.5.1.5). Catalysed by methylenetetrahydrofolate dehydrogenase (NADP+) / methenyltetrahydrofolate cyclohydrolase: folD.
  5,10-Methylenetetrahydrofolate => 5-Methyltetrahydrofolate. 5-Methyltetrahydrofolate + NAD+ <=> 5,10-Methylenetetrahydrofolate + NADH + H+ (R07168, EC 1.5.1.54). Catalysed by methylenetetrahydrofolate reductase (NADH): metF (QQS39_17800).
  Acetate => Acetyl-CoA. ATP + Acetate + CoA <=> AMP + Diphosphate + Acetyl-CoA (R00235, EC 6.2.1.1). Catalysed by acetyl-CoA synthetase: acs (QQS39_18290).

Name of this pathway: Carbon fixation pathways in prokaryotes - Proteus appendicitidis
KEGG pathway papp00720
Class: Metabolism > Energy metabolism

Modules complete in this genome
  Phosphate acetyltransferase-acetate kinase pathway, acetyl-CoA => acetate (M00579)
